UMP biosynthesis via salvage pathway in Levilactobacillus parabrevis ATCC 53295

Class: Pyrimidine metabolism. Proteins placed by automatic annotation (unreviewed entries).

Sub-pathway: UMP from uracil
Step 1 of 1: uracil phosphoribosyltransferase (EC 2.4.2.9). Genes: upp (FD07_GL000122, A0A0R1GZE7)
  UMP + diphosphate = 5-phospho-alpha-D-ribose 1-diphosphate + uracil [RHEA:13017]

Sub-pathway: UMP from uridine
Step 1 of 1: uridine/cytidine kinase (EC 2.7.1.48). Genes: udk (FD07_GL001399, A0A0R1GP40)
  uridine + ATP = UMP + ADP + H(+) [RHEA:16825]
  cytidine + ATP = CMP + ADP + H(+) [RHEA:24674]
